EMBL GEMs Vibrio pacinii DSM 19139: Transport, extracellular
Organism: Vibrio pacinii DSM 19139
39 reactions and 36 genes.
The model file names no subsystems; reactions are grouped by the subsystem or pathway that their identifiers have in BiGG, VMH, KEGG or MetaCyc, so a group may be only a fragment of its pathway.

1. Acetaldehyde reversible transport (ACALDt)
   Acetaldehyde [extracellular space] ⇌ Acetaldehyde [cytosol]
   Genes: none (spontaneous)

2. N-acetylneuraminate proton symport (ACNAMt2)
   N-Acetylneuraminate [extracellular space] + H+ [extracellular space] → N-Acetylneuraminate [cytosol] + H+ [cytosol]

3. 2 oxoglutarate reversible transport via symport (AKGt2r)
   2-Oxoglutarate [extracellular space] + H+ [extracellular space] ⇌ 2-Oxoglutarate [cytosol] + H+ [cytosol]
   Genes: WP_038174908.1

4. L alanine reversible transport via proton symport (ALAt2r)
   L-Alanine [extracellular space] + H+ [extracellular space] ⇌ L-Alanine [cytosol] + H+ [cytosol]
   Genes: WP_038174098.1 or WP_038174895.1

5. Alanine-Sodium symporter (ALAt4)
   L-Alanine [extracellular space] + Sodium [extracellular space] → L-Alanine [cytosol] + Sodium [cytosol]
   Genes: WP_038174392.1

6. L-asparate transport via proton symport (3 H) (ASPt2_3)
   L-Aspartate [extracellular space] + 3 H+ [extracellular space] → L-Aspartate [cytosol] + 3 H+ [cytosol]
   Genes: WP_038175895.1

7. CO2 transporter via diffusion (CO2t)
   CO2 [extracellular space] ⇌ CO2 [cytosol]
   Genes: none (spontaneous)

8. Deoxyadenosine transport in via proton symport (DADNt2)
   Deoxyadenosine [extracellular space] + H+ [extracellular space] → Deoxyadenosine [cytosol] + H+ [cytosol]
   Genes: WP_038174095.1

9. Deoxycytidine transport in via proton symport (DCYTt2)
   Deoxycytidine [extracellular space] + H+ [extracellular space] → Deoxycytidine [cytosol] + H+ [cytosol]
   Genes: WP_038174095.1

10. D lactate transport via proton symport (D_LACt2)
   H+ [extracellular space] + D-Lactate [extracellular space] ⇌ H+ [cytosol] + D-Lactate [cytosol]
   Genes: WP_038176717.1

11. Deoxyuridine transport in via proton symport (DURIt2)
   Deoxyuridine [extracellular space] + H+ [extracellular space] → Deoxyuridine [cytosol] + H+ [cytosol]
   Genes: WP_038174095.1

12. Ethanolamine transport via diffusion  extracellular (ETHAt)
   Ethanolamine [extracellular space] ⇌ Ethanolamine [cytosol]

13. Formate transport via diffusion (FORt)
   Formate [extracellular space] ⇌ Formate [cytosol]
   Genes: WP_084186052.1

14. Fumarate transport via proton symport (3 H) (FUMt2_3)
   Fumarate [extracellular space] + 3 H+ [extracellular space] → Fumarate [cytosol] + 3 H+ [cytosol]
   Genes: WP_038175895.1 or WP_038176592.1

15. Glycine reversible transport via proton symport (GLYt2r)
   Glycine [extracellular space] + H+ [extracellular space] ⇌ Glycine [cytosol] + H+ [cytosol]
   Genes: WP_038174098.1

16. Guanine reversible transport via proton symport (GUAt2r)
   Guanine [extracellular space] + H+ [extracellular space] → Guanine [cytosol] + H+ [cytosol]
   Genes: WP_038175416.1

17. H2O transport via diffusion (H2Ot)
   H2O [extracellular space] ⇌ H2O [cytosol]
   Genes: none (spontaneous)

18. H2St
   Hydrogen sulfide [extracellular space] ⇌ Hydrogen sulfide [cytosol]
   Genes: none (spontaneous)

19. Hypoxanthine reversible transport via proton symport (HXANt2r)
   H+ [extracellular space] + Hypoxanthine [extracellular space] → H+ [cytosol] + Hypoxanthine [cytosol]
   Genes: WP_038175416.1

20. Potassium reversible transport  via proton symport (Kt2r)
   H+ [extracellular space] + Potassium [extracellular space] → H+ [cytosol] + Potassium [cytosol]
   Genes: WP_038175762.1 or WP_038177197.1

21. Malate transport via proton symport (3 H) (MALt2_3)
   3 H+ [extracellular space] + L-Malate [extracellular space] → 3 H+ [cytosol] + L-Malate [cytosol]
   Genes: WP_038175895.1

22. Maltopentaose transport via ABC system (MALTPTabc)
   ATP [cytosol] + H2O [cytosol] + Maltopentaose [extracellular space] → ADP [cytosol] + H+ [cytosol] + Maltopentaose [cytosol] + Phosphate [cytosol]
   Genes: WP_038173199.1 and WP_038173200.1 and WP_038173201.1 and WP_038173202.1 and WP_051686489.1

23. Maltotetraose transport via ABC system (MALTTTRabc), EC 3.6.3
   ATP [cytosol] + H2O [cytosol] + Maltotetraose [extracellular space] → ADP [cytosol] + H+ [cytosol] + Maltotetraose [cytosol] + Phosphate [cytosol]
   Genes: WP_038173199.1 and WP_038173200.1 and WP_038173201.1 and WP_038173202.1 and WP_051686489.1

24. Sodium proton antiporter  HNA is 11 (NAt3_1)
   Sodium [cytosol] + H+ [extracellular space] → H+ [cytosol] + Sodium [extracellular space]
   Genes: WP_038172815.1 or WP_038173315.1 or WP_038173317.1 or WP_038173318.1 or WP_038173319.1 or WP_038173575.1 or WP_038175580.1

25. Sodium proton antiporter (H:NA is 1.5) (NAt3_15)
   2 Sodium [cytosol] + 3 H+ [extracellular space] → 3 H+ [cytosol] + 2 Sodium [extracellular space]
   Genes: WP_038172758.1 or WP_038173019.1

26. Ammonia reversible transport (NH4t)
   Ammonium [extracellular space] ⇌ Ammonium [cytosol]
   Genes: WP_038173868.1 (can also be spontaneous)

27. O2 transport  diffusion (O2t)
   O2 [extracellular space] ⇌ O2 [cytosol]
   Genes: none (spontaneous)

28. Phosphate reversible transport via symport (PIt2r)
   H+ [extracellular space] + Phosphate [extracellular space] ⇌ H+ [cytosol] + Phosphate [cytosol]
   Genes: WP_038173323.1 or WP_038174226.1 or WP_038176052.1

29. L proline reversible transport via proton symport (PROt2r)
   H+ [extracellular space] + L-Proline [extracellular space] ⇌ H+ [cytosol] + L-Proline [cytosol]
   Genes: WP_038177445.1

30. Na+/Proline-L symporter (PROt4)
   Sodium [extracellular space] + L-Proline [extracellular space] → Sodium [cytosol] + L-Proline [cytosol]
   Genes: WP_038177445.1

31. Putrescine/ornithine antiporter (PTRCORNt7)
   Ornithine [cytosol] + Putrescine [extracellular space] ⇌ Putrescine [cytosol] + Ornithine [extracellular space]
   Genes: WP_038176677.1

32. Putrescine transport in via proton symport, reversible (PTRCt2)
   H+ [extracellular space] + Putrescine [extracellular space] → H+ [cytosol] + Putrescine [cytosol]
   Genes: WP_038176677.1

33. L-serine via sodium symport (SERt4)
   Sodium [extracellular space] + L-Serine [extracellular space] → Sodium [cytosol] + L-Serine [cytosol]
   Genes: WP_038177470.1

34. Spermidine transport out via proton antiport (SPMDt3)
   Spermidine [cytosol] + H+ [extracellular space] → H+ [cytosol] + Spermidine [extracellular space]
   Genes: WP_038174590.1

35. Succintate transport via proton symport (3 H) (SUCCt2_3)
   3 H+ [extracellular space] + Succinate [extracellular space] → 3 H+ [cytosol] + Succinate [cytosol]
   Genes: WP_038175895.1

36. Succinate transport via proton symport (SUCCt2r)
   H+ [extracellular space] + Succinate [extracellular space] ⇌ H+ [cytosol] + Succinate [cytosol]
   Genes: WP_038174908.1 or WP_038177230.1

37. L-threonine  via sodium symport (THRt4)
   Sodium [extracellular space] + L-Threonine [extracellular space] → Sodium [cytosol] + L-Threonine [cytosol]
   Genes: WP_038177470.1

38. Uracil transport via facilated diffusion (URAt)
   Uracil [extracellular space] ⇌ Uracil [cytosol]
   Genes: WP_038173038.1

39. Uridine transport in via proton symport (URIt2)
   H+ [extracellular space] + Uridine [extracellular space] → H+ [cytosol] + Uridine [cytosol]
   Genes: WP_038174095.1